Organism: Alienimonas californiensis. Proteins placed by automatic annotation (unreviewed entries).

Other members. Genes: CA12_36490 (A0A517PDR5)

Pathway: pentose and glucuronate interconversion (carbohydrate metabolism) in Alienimonas californiensis.
